AMP biosynthesis via salvage pathway in Paraclostridium bifermentans

Class: Purine metabolism. Proteins placed by automatic annotation (unreviewed entries).

Sub-pathway: AMP from ADP
Step 1 of 1: adenylate kinase (EC 2.7.4.3). Genes: adk (D4A35_10250, A0A5P3XG63)
  AMP + ATP = 2 ADP [RHEA:12973]

Sub-pathway: AMP from adenine
Step 1 of 1: adenine phosphoribosyltransferase (EC 2.4.2.7). Genes: apt (D4A35_13410, A0A1X2JI69)
  AMP + diphosphate = 5-phospho-alpha-D-ribose 1-diphosphate + adenine [RHEA:16609]
